Molybdopterin biosynthesis in Ectopseudomonas chengduensis

Class: Cofactor biosynthesis. Proteins placed by automatic annotation (unreviewed entries).

Member: molybdopterin synthase (EC 2.8.1.12). Genes: SAMN05216576_110190 (A0A1G6RXU2)
  2 [molybdopterin-synthase sulfur-carrier protein]-C-terminal-Gly-aminoethanethioate + cyclic pyranopterin phosphate + H2O = molybdopterin + 2 [molybdopterin-synthase sulfur-carrier protein]-C-terminal Gly-Gly + 2 H(+) [RHEA:26333]
Member: molybdopterin molybdotransferase (EC 2.10.1.1). Genes: SAMN05216576_10686 (A0A1G6P457)
  adenylyl-molybdopterin + molybdate = Mo-molybdopterin + AMP + H(+) [RHEA:35047]
Member: GTP 3',8-cyclase (EC 4.1.99.22). Genes: moaA (SAMN05216576_105206, A0A1G6NPK3)
  GTP + AH2 + S-adenosyl-L-methionine = (8S)-3',8-cyclo-7,8-dihydroguanosine 5'-triphosphate + 5'-deoxyadenosine + L-methionine + A + H(+) [RHEA:49576]
Member: cyclic pyranopterin monophosphate synthase (EC 4.6.1.17). Genes: moaC (SAMN05216576_110188, A0A1G6RZG2)
  (8S)-3',8-cyclo-7,8-dihydroguanosine 5'-triphosphate = cyclic pyranopterin phosphate + diphosphate [RHEA:49580]
Other members. Genes: SAMN05216576_10685 (A0A1G6P355)
